Propanoyl-CoA degradation in Pannonibacter tanglangensis

Class: Metabolic intermediate metabolism. Proteins placed by automatic annotation (unreviewed entries).

Sub-pathway: succinyl-CoA from propanoyl-CoA
Step 1 of 3: propionyl-CoA carboxylase (EC 6.4.1.3). Genes: GWI72_04575 (A0A7X5F116)
  propanoyl-CoA + hydrogencarbonate + ATP = (S)-methylmalonyl-CoA + ADP + phosphate + H(+) [RHEA:23720]
